Non-phosphorylated Entner-Doudoroff pathway in Rubinisphaera brasiliensis DSM 5305

Genome GCF_000165715.2 (Planctomycetota); 5 of 11 orthologous groups present.

- Gdh, Glucose 1-dehydrogenase (COG1063; EC 1.1.1.47): PLABR_RS05475 (WP_013627438.1, 342 aa), PLABR_RS09595 (WP_013628243.1, 366 aa), PLABR_RS09665 (WP_013628257.1, 363 aa), PLABR_RS11800 (WP_013628673.1, 344 aa), PLABR_RS17870 (WP_013629868.1, 320 aa), PLABR_RS19665 (WP_013630216.1, 341 aa)
  (1) D-glucose + NADP(+) = D-glucono-1,5-lactone + NADPH + H(+). (2) D-glucose + NAD(+) = D-glucono-1,5-lactone + NADH + H(+)
- Gnl, Gluconolactonase (COG3386; EC 3.1.1.17): PLABR_RS00375 (WP_013626447.1, 345 aa), PLABR_RS02420 (WP_013626848.1, 299 aa), PLABR_RS24895 (WP_013628703.1, 501 aa), PLABR_RS25095 (WP_013629558.1, 757 aa)
  D-glucono-1,5-lactone + H2O = D-gluconate + H(+)
- GntF, Gluconate kinase (COG1070; EC 2.7.1.12): PLABR_RS03405 (WP_013627037.1, 498 aa), PLABR_RS04535 (WP_013627258.1, 513 aa), PLABR_RS10935 (WP_013628497.1, 476 aa), PLABR_RS15785 (WP_013629453.1, 509 aa)
  D-gluconate + ATP = 6-phospho-D-gluconate + ADP + H(+)
- Gad, Gluconate dehydratase (COG4948; EC 4.2.1.39): PLABR_RS00450 (WP_013626459.1, 454 aa), PLABR_RS12815 (WP_013628868.1, 431 aa), PLABR_RS21350 (WP_245537987.1, 401 aa), PLABR_RS21380 (WP_013630543.1, 343 aa)
  D-gluconate = 2-dehydro-3-deoxy-D-gluconate + H2O
- GckA, Glycerate 2-kinase (COG2379; EC 2.7.1.165): PLABR_RS17285 (WP_013629749.1, 452 aa)
  (R)-glycerate + ATP = (2R)-2-phosphoglycerate + ADP + H(+)
Not found in this genome: Gld (COG2303), GntK (COG3265), CutA (COG1529), CutB (COG1319), CutC (COG2080), GarK (COG1929)
